A KEGG organism pathway
Organism: Mangrovibacillus cuniculi (Prokaryotes > Bacteria > Bacilli > Mangrovibacillus)
Genes are placed on KEGG's reference pathway by orthology. The organism may not use every step.

## Reactions
  UDP-N-acetyl-alpha-D-glucosamine => UDP-N-acetyl-3-(1-carboxyvinyl)-D-glucosamine. Phosphoenolpyruvate + UDP-N-acetyl-alpha-D-glucosamine <=> UDP-N-acetyl-3-(1-carboxyvinyl)-D-glucosamine + Orthophosphate (R00660, EC 2.5.1.7). Catalysed by UDP-N-acetylglucosamine 1-carboxyvinyltransferase: murA (G8O30_12395), G8O30_12600.
  UDP-N-acetyl-3-(1-carboxyvinyl)-D-glucosamine => UDP-N-acetylmuramate. UDP-N-acetylmuramate + NAD+ <=> UDP-N-acetyl-3-(1-carboxyvinyl)-D-glucosamine + NADH + H+ (R03191, EC 1.3.1.98). Catalysed by UDP-N-acetylmuramate dehydrogenase: murB (G8O30_04435).
  UDP-N-acetylmuramate => UDP-N-acetylmuramoyl-L-alanine. ATP + UDP-N-acetylmuramate + L-Alanine <=> ADP + Orthophosphate + UDP-N-acetylmuramoyl-L-alanine (R03193, EC 6.3.2.8). Catalysed by UDP-N-acetylmuramate--alanine ligase: G8O30_09900.
  UDP-N-acetylmuramoyl-L-alanine => UDP-N-acetylmuramoyl-L-alanyl-D-glutamate. ATP + UDP-N-acetylmuramoyl-L-alanine + D-Glutamate <=> ADP + Orthophosphate + UDP-N-acetylmuramoyl-L-alanyl-D-glutamate (R02783, EC 6.3.2.9). Catalysed by UDP-N-acetylmuramoylalanine--D-glutamate ligase: G8O30_04425.
  UDP-N-acetylmuramoyl-L-alanyl-gamma-D-glutamyl-L-lysine + D-Alanyl-D-alanine => UDPMurNAc(oyl-L-Ala-D-gamma-Glu-L-Lys-D-Ala-D-Ala). ATP + UDP-N-acetylmuramoyl-L-alanyl-gamma-D-glutamyl-L-lysine + D-Alanyl-D-alanine <=> ADP + Orthophosphate + UDPMurNAc(oyl-L-Ala-D-gamma-Glu-L-Lys-D-Ala-D-Ala) (R04573, EC 6.3.2.10). Catalysed by UDP-N-acetylmuramoyl-tripeptide--D-alanyl-D-alanine ligase: G8O30_15175.
  MurAc(oyl-L-Ala-D-gamma-Glu-L-Lys-D-Ala-D-Ala)-diphospho-undecaprenol => Undecaprenyl-diphospho-N-acetylmuramoyl-(N-acetylglucosamine)-L-alanyl-gamma-D-glutamyl-L-lysyl-D-alanyl-D-alanine. MurAc(oyl-L-Ala-D-gamma-Glu-L-Lys-D-Ala-D-Ala)-diphospho-undecaprenol + UDP-N-acetyl-alpha-D-glucosamine <=> Undecaprenyl-diphospho-N-acetylmuramoyl-(N-acetylglucosamine)-L-alanyl-gamma-D-glutamyl-L-lysyl-D-alanyl-D-alanine + UDP (R05662, EC 2.4.1.227). Catalysed by UDP-N-acetylglucosamine--N-acetylmuramyl-(pentapeptide) pyrophosphoryl-undecaprenol N-acetylglucosamine transferase: G8O30_06260.
  UDP-N-acetylmuramoyl-L-alanyl-D-glutamate => UDP-N-acetylmuramoyl-L-alanyl-gamma-D-glutamyl-meso-2,6-diaminopimelate. ATP + UDP-N-acetylmuramoyl-L-alanyl-D-glutamate + meso-2,6-Diaminoheptanedioate <=> ADP + Orthophosphate + UDP-N-acetylmuramoyl-L-alanyl-gamma-D-glutamyl-meso-2,6-diaminopimelate (R02788, EC 6.3.2.13). Catalysed by UDP-N-acetylmuramoyl-L-alanyl-D-glutamate--2,6-diaminopimelate ligase: G8O30_04415, G8O30_14700.
  UDP-N-acetylmuramoyl-L-alanyl-gamma-D-glutamyl-meso-2,6-diaminopimelate + D-Alanyl-D-alanine => UDP-N-acetylmuramoyl-L-alanyl-D-glutamyl-6-carboxy-L-lysyl-D-alanyl-D-alanine. ATP + UDP-N-acetylmuramoyl-L-alanyl-gamma-D-glutamyl-meso-2,6-diaminopimelate + D-Alanyl-D-alanine <=> ADP + Orthophosphate + UDP-N-acetylmuramoyl-L-alanyl-D-glutamyl-6-carboxy-L-lysyl-D-alanyl-D-alanine (R04617, EC 6.3.2.10). Catalysed by UDP-N-acetylmuramoyl-tripeptide--D-alanyl-D-alanine ligase: G8O30_15175.
  Undecaprenyl-diphospho-N-acetylmuramoyl-L-alanyl-D-glutamyl-meso-2,6-diaminopimeloyl-D-alanyl-D-alanine => Undecaprenyl-diphospho-N-acetylmuramoyl-(N-acetylglucosamine)-L-alanyl-D-glutamyl-meso-2,6-diaminopimeloyl-D-alanyl-D-alanine. Undecaprenyl-diphospho-N-acetylmuramoyl-L-alanyl-D-glutamyl-meso-2,6-diaminopimeloyl-D-alanyl-D-alanine + UDP-N-acetyl-alpha-D-glucosamine <=> Undecaprenyl-diphospho-N-acetylmuramoyl-(N-acetylglucosamine)-L-alanyl-D-glutamyl-meso-2,6-diaminopimeloyl-D-alanyl-D-alanine + UDP (R05032, EC 2.4.1.227). Catalysed by UDP-N-acetylglucosamine--N-acetylmuramyl-(pentapeptide) pyrophosphoryl-undecaprenol N-acetylglucosamine transferase: G8O30_06260.
  UDP-N-acetyl-3-(1-carboxyvinyl)-D-glucosamine => UDP-N-acetylmuramate. UDP-N-acetylmuramate + NADP+ <=> UDP-N-acetyl-3-(1-carboxyvinyl)-D-glucosamine + NADPH + H+ (R03192, EC 1.3.1.98). Catalysed by UDP-N-acetylmuramate dehydrogenase: murB.
  D-Alanine <=> D-Alanyl-D-alanine. ATP + 2 D-Alanine <=> ADP + Orthophosphate + D-Alanyl-D-alanine (R01150, EC 6.3.2.4). Catalysed by D-alanine-D-alanine ligase: G8O30_15170.
  di-trans,poly-cis-Undecaprenol => di-trans,poly-cis-Undecaprenyl phosphate. ATP + di-trans,poly-cis-Undecaprenol <=> ADP + di-trans,poly-cis-Undecaprenyl phosphate (R05626, EC 2.7.1.66). Catalysed by undecaprenol kinase: G8O30_08080.
  trans,trans-Farnesyl diphosphate => di-trans,poly-cis-Undecaprenyl diphosphate. trans,trans-Farnesyl diphosphate + 8 Isopentenyl diphosphate <=> di-trans,poly-cis-Undecaprenyl diphosphate + 8 Diphosphate (R06447, EC 2.5.1.31). Catalysed by undecaprenyl diphosphate synthase: G8O30_05045.
  di-trans,poly-cis-Undecaprenyl diphosphate => di-trans,poly-cis-Undecaprenyl phosphate. di-trans,poly-cis-Undecaprenyl diphosphate + H2O <=> di-trans,poly-cis-Undecaprenyl phosphate + Orthophosphate (R05627, EC 3.6.1.27). Catalysed by undecaprenyl-diphosphatase: G8O30_03320, G8O30_06240, G8O30_14950; undecaprenyl-diphosphatase: G8O30_13580.

## Other genes on the map
  G8O30_06670: PBP1A family penicillin-binding protein [K05366; EC 2.4.99.28, 3.4.16.4]
  G8O30_02760: PBP1A family penicillin-binding protein [K12555; EC 2.4.99.28, 3.4.16.4]
  G8O30_10460: penicillin-binding protein [K18770; EC 2.4.99.28, 3.4.16.4]
  G8O30_12705: PBP1A family penicillin-binding protein [K21464; EC 2.4.99.28, 3.4.16.4]
  G8O30_04405: penicillin-binding protein [K08724]
  G8O30_04410: stage V sporulation protein D [K08384]
  G8O30_07890: penicillin-binding protein 2 [K21465]
  G8O30_14695: penicillin-binding protein 2 [K21465]
  G8O30_07085: D-alanyl-D-alanine carboxypeptidase [K07258; EC 3.4.16.4]
  G8O30_07175: D-alanyl-D-alanine carboxypeptidase [K07258; EC 3.4.16.4]
  G8O30_13745: D-alanyl-D-alanine carboxypeptidase [K07258; EC 3.4.16.4]
  G8O30_06330: M15 family metallopeptidase [K07260; EC 3.4.17.14]
  G8O30_09835: penicillin-binding protein [K03693]

## Compounds on the reference map, across all species
UDP-N-acetyl-alpha-D-glucosamine; D-Alanine; trans,trans-Farnesyl diphosphate; UDP-N-acetylmuramoyl-L-alanyl-D-glutamate; D-Alanyl-D-alanine; UDP-N-acetylmuramate; UDP-N-acetylmuramoyl-L-alanine; di-trans,poly-cis-Undecaprenyl diphosphate; UDP-N-acetyl-3-(1-carboxyvinyl)-D-glucosamine; UDPMurNAc(oyl-L-Ala-D-gamma-Glu-L-Lys-D-Ala-D-Ala); MurAc(oyl-L-Ala-D-gamma-Glu-L-Lys-D-Ala-D-Ala)-diphospho-undecaprenol; UDP-N-acetylmuramoyl-L-alanyl-gamma-D-glutamyl-meso-2,6-diaminopimelate; UDP-N-acetylmuramoyl-L-alanyl-D-glutamyl-6-carboxy-L-lysyl-D-alanyl-D-alanine; UDP-N-acetylmuramoyl-L-alanyl-gamma-D-glutamyl-L-lysine; Undecaprenyl-diphospho-N-acetylmuramoyl-(N-acetylglucosamine)-L-alanyl-gamma-D-glutamyl-L-lysyl-D-alanyl-D-alanine; Undecaprenyl-diphospho-N-acetylmuramoyl-(N-acetylglucosamine)-L-alanyl-D-isoglutaminyl-L-lysyl-D-alanyl-D-alanine; Undecaprenyl-diphospho-N-acetylmuramoyl-(N-acetylglucosamine)-L-alanyl-D-isoglutaminyl-L-lysyl-(glycyl)5-D-alanyl-D-alanine; Crosslinked peptidoglycan; Undecaprenyl-diphospho-N-acetylmuramoyl-L-alanyl-D-glutamyl-meso-2,6-diaminopimeloyl-D-alanyl-D-alanine; Undecaprenyl-diphospho-N-acetylmuramoyl-(N-acetylglucosamine)-L-alanyl-D-glutamyl-meso-2,6-diaminopimeloyl-D-alanyl-D-alanine; Undecaprenyl-diphospho-N-acetylmuramoyl-(N-acetylglucosamine)-L-alanyl-D-isoglutaminyl-L-lysyl-(glycyl)-D-alanyl-D-alanine; Undecaprenyl-diphospho-N-acetylmuramoyl-(N-acetylglucosamine)-L-alanyl-D-isoglutaminyl-L-lysyl-(glycyl)3-D-alanyl-D-alanine; Undecaprenyl-diphospho-N-acetylmuramoyl-(N-acetylglucosamine)-L-alanyl-gamma-D-glutamyl-L-lysyl-(L-alanyl-L-alanyl)-D-alanyl-D-alanine; Undecaprenyl-diphospho-N-acetylmuramoyl-(N-acetylglucosamine)-L-alanyl-gamma-D-glutamyl-L-lysyl-(L-alanyl)-D-alanyl-D-alanine; di-trans,poly-cis-Undecaprenyl phosphate; di-trans,poly-cis-Undecaprenol; UDP-N-acetyl-alpha-D-muramoyl-L-alanyl-L-glutamate

The pathway described above: Peptidoglycan biosynthesis - Mangrovibacillus cuniculi
KEGG pathway mcui00550
Class: Metabolism > Glycan biosynthesis and metabolism

Peptidoglycan is a macromolecule made of long aminosugar strands cross-linked by short peptides. It forms the cell wall in bacteria surrounding the cytoplasmic membrane. The glycan strands are typically comprised of repeating N-acetylglucosamine (GlcNAc) and N-acetylmuramic acid (MurNAc) disaccharides. Each MurNAc is linked to a peptide of three to five amino acid residues. Disaccharide subunits are first assembled on the cytoplasmic side of the bacterial membrane on a polyisoprenoid anchor (lipid I and II). Polymerization of disaccharide subunits by transglycosylases and cross-linking of glycan strands by transpeptidases occur on the other side of the membrane. Bacterial cell wall biosynthesis inhibitors form a major class of antibiotics.

## Related pathways
  D-Amino acid metabolism; Amino sugar and nucleotide sugar metabolism; Terpenoid backbone biosynthesis
